Organism: Chenopodium quinoa
Source: MapMan bin assignment (PLAZA 5.0)

Genes assigned to this bin (4):
- AUR62034927
- LOC110726833 (uncharacterized LOC110726833)
- AUR62026607
- LOC110687878 (uncharacterized LOC110687878)

MapMan bin: Multi-process regulation > TOR (Target Of Rapamycin) signalling > TOR kinase substrates > S6K-dependent protein translation regulator (MRF)
Identifier: 27.10.2.2
Parent bin: Multi-process regulation > TOR (Target Of Rapamycin) signalling > TOR kinase substrates
